Glycine, serine, alanine, and threonine metabolism in Knoellia aerolata DSM 18566
Subsystem of EMBL GEMs Knoellia aerolata DSM 18566, a genome-scale metabolic model of Knoellia aerolata DSM 18566. It holds 4 reactions and 4 genes.
The model file names no subsystems; reactions are grouped by the subsystem or pathway that their identifiers have in BiGG, VMH, KEGG or MetaCyc, so a group may be only a fragment of its pathway.

- L-2-Amino-3-oxobutanoate + CoA → Acetyl-CoA + Glycine in the cytosol. Glycine C acetyltransferase  irreversible (EC 2.3.1.37), encoded by WP_035939877.1.
- L-Homoserine + NAD+ ⇌ L-Aspartate 4-semialdehyde + H+ + NADH in the cytosol. HSDx (EC 1.1.1.3), encoded by WP_035936663.1.
- L-Allo-threonine → Acetaldehyde + Glycine in the cytosol. L-allo-Threonine Aldolase (EC 4.1.2.5), encoded by WP_035937235.1 or WP_035939777.1.
- L-Threonine → Acetaldehyde + Glycine in the cytosol. Threonine aldolase (EC 4.1.2.5), encoded by WP_035937235.1 or WP_035939777.1.

Genes: WP_035939877.1, WP_035936663.1, WP_035937235.1, WP_035939777.1